Organism: Fictibacillus phosphorivorans. Proteins placed by automatic annotation (unreviewed entries).

Member: phosphatidylglycerol--prolipoprotein diacylglyceryl transferase (EC 2.5.1.145). Genes: lgt (ABE65_017365, A0A160IRC5), lgt (AWM68_14815, A0A163PZF5)
  L-cysteinyl-[prolipoprotein] + a 1,2-diacyl-sn-glycero-3-phospho-(1'-sn-glycerol) = an S-1,2-diacyl-sn-glyceryl-L-cysteinyl-[prolipoprotein] + sn-glycerol 1-phosphate + H(+) [RHEA:56712]

Pathway: lipoprotein biosynthesis (diacylglyceryl transfer) (protein modification) in Fictibacillus phosphorivorans.
